# Regulation of actin cytoskeleton - Poecilia latipinna (sailfin molly)
KEGG pathway plai04810
Organism: Poecilia latipinna (sailfin molly) (Eukaryotes > Animals > Fishes > other Teleostei)
Derived from the reference map by orthology, which does not show that the pathway is active here.
Class: Cellular Processes > Cell motility

Interactions and regulation (reference wiring, genes placed by orthology):
1-Acyl-sn-glycerol 3-phosphate activates lpar1 group (lpar1, lpar2a, lpar4, 106946824 [LPAR2], 106935513 [LPAR4], 106950820 [LPAR4], 106952841 [LPAR4]).
lpar1 group activates gna13b/106939093 [GNA13].
gna13b/106939093 [GNA13] activates arhgef1/arhgef12b/arhgef12a.
arhgef1/arhgef12b/arhgef12a activates rhoab group (rhoab, 106962714 [RHOA], 106959654 [RHOA], 106960220 [RHOA], 106960333 [RHOA], 106964421 [RHOA]).
rhoab group activates rock1 group (rock1, rock2a, 106942340 [ROCK2], 106943130 [ROCK2], 106953737 [ROCK2]) and diaph1/106961172 [DIAPH2].
rhoab group inhibits rac2 group (rac2, rac3, 106961755 [RAC1], 106961760 [RAC1], 106961762 [RAC1], 106961773 [RAC1], 106957004 [RAC1]).
rac2 group activates iqgap1/iqgap2, 106954997 [BAIAP2]/106946629 [BAIAP2]/106953508 [BAIAP2] and pak1 group (pak1, pak2b, pak4, pak5, pak6, 106947770 [PAK2], 106946354 [PAK3], 106961530 [PAK6]).
rac2 group inhibits the complex of abi2b/106959332 [ABI2] + nckap1 + cyfip2/cyfip1.
pak1 group phosphorylates arhgef6/arhgef7a/arhgef7 and limk1/limk1a/limk2.
pak1 group inhibits mylk4b group (mylk4b, mylk5, mylka, 106937473 [MYLK], 106960651 [MYLK]) by phosphorylation.
arhgef6/arhgef7a/arhgef7 activates git1 and rac2 group.
arhgef6/arhgef7a/arhgef7 inhibits arhgef1/arhgef12b/arhgef12a.
git1 inhibits pxnb/106956979 [PXN].
mylk4b group phosphorylates myl2a group (myl2a, myl7, myl9b, myl12.2, mylpfb, mylpfa, 106957696 [MYL2], 106945098 [MYL12]).
limk1/limk1a/limk2 inhibits cfl1/cfl2/cfl1l by phosphorylation.
The complex of abi2b/106959332 [ABI2] + nckap1 + cyfip2/cyfip1 inhibits the complex of wasf1 + brk1.
The complex of wasf1 + brk1 activates actr2 group (actr2, arpc1a, arpc1b, arpc2, arpc3, arpc5b, 106946464 [ACTR2], 106941989 [ACTR3], 106937610 [ACTR3], 106940708 [ACTR3], 106936076 [ARPC1A_B], 106957128 [ARPC1A_B], 106958412 [ARPC4], 106953264 [ARPC4], 106939133 [ARPC5]).
106954997 [BAIAP2]/106946629 [BAIAP2]/106953508 [BAIAP2] activates wasf2.
wasf2 activates actr2 group.
rock1 group activates myl2a group.
rock1 group phosphorylates slc9a1a/slc9a1b, pip5k1ca group (pip5k1ca, pip5k1ba, pip5k1ab, pip4k2aa, pip4k2b, pip4k2ca, pikfyve, 106941637 [PIP5K], 106961710 [PIP5K], 106959156 [PIP5K], 106940042 [PIP4K2], 106961112 [PIP4K2]) and limk1/limk1a/limk2.
rock1 group inhibits ppp1cab group (ppp1cab, ppp1cc, ppp1cb, ppp1r12a, ppp1r12c, 106955798 [PPP1C], 106955979 [PPP1C], 106938008 [PPP1C], 106934828 [PPP1R12B], 106964667 [PPP1R12C]) by phosphorylation.
pip5k1ca group is linked to vcl/106959441 [VCL]/106964447 [VCL] and actn1/106956878 [ACTN1_4] via 1-Phosphatidyl-D-myo-inositol 4,5-bisphosphate/1-Phosphatidyl-1D-myo-inositol 3,4-bisphosphate.
slc9a1a/slc9a1b activates ezrb group (ezrb, msna, 106952044 [EZR], 106950973 [RDX], 106965188 [RDX], 106939332 [MSN]).
ppp1cab group inhibits myl2a group by dephosphorylation.
diaph1/106961172 [DIAPH2] activates pfn2a/pfn2b/106958338 [PFN].
cxcl12a/106945950 [CXCL12]/106945951 [CXCL12] activates cxcr4/106962105 [CXCR4]/106942431 [CXCR4].
cxcr4/106962105 [CXCR4]/106942431 [CXCR4] activates gna13b/106939093 [GNA13].
f2 activates f2r/106952268 [F2R].
f2r/106952268 [F2R] activates gna13b/106939093 [GNA13].
ins/106941837 [INS] activates egfra group (egfra, fgfr1a, fgfr2, fgfr3, fgfr4, pdgfra, pdgfrb, 106934486 [EGFR], 106947031 [FGFR1], 106957007 [FGFR2]).
egfra group activates sos2/106961022 [SOS].
sos2/106961022 [SOS] activates hras group (hras, kras, rras, rras2, mrasa, 106951627 [KRAS], 106942398 [RRAS2]).
hras group activates araf group (araf, braf, raf1a, 106940795 [MOS], 106940797 [MOS]), pik3cd group (pik3cd, pik3cb, pik3r3, pik3r1, 106962003 [PIK3CA_B_D], 106934590 [PIK3CA_B_D], 106946032 [PIK3CA_B_D], 106941461 [PIK3R1_2_3], 106935202 [PIK3R1_2_3], 106938218 [PIK3R1_2_3], 106954316 [PIK3R1_2_3]) and arhgef6.
araf group phosphorylates map2k1/map2k2a.
map2k1/map2k2a phosphorylates mapk3/mapk1.
mapk3/mapk1 inhibits rock1 group by phosphorylation.
arhgef6 activates rac2 group.
egf group (egf, fgf1a, fgf2, fgf5, fgf8a, fgf24, fgf6b, fgf4, fgf3, fgf7, fgf22, fgf10a, fgf17, fgf8b, fgf16, fgf20b, fgf19, fgf21, fgf23, pdgfab, pdgfba, pdgfc, pdgfd, 106950541 [FGF1], 106942256 [FGF], 106934883 [FGF], 106962835 [FGF], 106937107 [FGF], 106938621 [FGF], 106953387 [FGF], 106953386 [FGF23], 106936519 [PDGFA]) activates egfra group.
fn1a activates itga1 group (itga1, itga2.2, itga2b, itga3b, itga4, itga5, itga6a, itga7, itga8, itga9, itga10, itga11a, itgav, itgb1, itgb2, itgb3b, itgb4, itgb5, itgb6, itgb8, 106951145 [ITGA3], 106955164 [ITGA5], 106946956 [ITGA6], 106946957 [ITGA6], 106941996 [ITGA11], 106952163 [ITGAL], 106934946 [ITGAM], 106937640 [ITGAM], 106937641 [ITGAM], 106939031 [ITGAM], 106950752 [ITGB3]).
itga1 group activates src/106960237 [SRC] and the complex of crk group (crk, 106941703 [CRK], 106943390 [CRK], 106943603 [CRK], 106936768 [CRK]) + bcar1 + ptk2.
src/106960237 [SRC] phosphorylates arhgap35b/106936925 [ARHGAP35].
arhgap35b/106936925 [ARHGAP35] inhibits rhoab group.
The complex of crk group + bcar1 + ptk2 activates dock1.
dock1 activates rac2 group.
Acetylcholine activates bdkrb2 group (bdkrb2, bdkrb1, chrm2a, chrm4b, chrm5b, 106951336 [BDKRB2], 106960991 [CHRM1], 106956603 [CHRM2], 106934551 [CHRM3], 106964541 [CHRM4], 106940597 [CHRM5]).
bdkrb2 group activates gng12b/gng12a/106962235 [GNG12].
gng12b/gng12a/106962235 [GNG12] activates fgd1/fgd and pak1 group.
fgd1/fgd activates cdc42 group (cdc42, 106951123 [CDC42], 106951125 [CDC42], 106952231 [CDC42], 106954128 [CDC42]).
cdc42 group activates pak1 group, iqgap1/iqgap2, 106956203 [DIAPH3] and wasl/106958407 [WASL]/106938900 [WASL].
106956203 [DIAPH3] activates 106954997 [BAIAP2]/106946629 [BAIAP2]/106953508 [BAIAP2].
wasl/106958407 [WASL]/106938900 [WASL] activates actr2 group.
kng1 activates bdkrb2 group.
c5 group (c5, c6, c7a, c7, c8a, c8b, c8g, c9, 106963533 [C6], 106942183 [C7]) activates akt3b group (akt3b, akt1, akt2, 106957375 [AKT]).
akt3b group activates rgcc/106965180 [RGCC] by phosphorylation.
rgcc/106965180 [RGCC] activates rhoab group.
vav3a group (vav3a, vav2, vav1, 106948691 [VAV], 106950583 [TIAM1]) is linked to pik3cd group via Phosphatidylinositol-3,4,5-trisphosphate.
vav3a group activates rac2 group.
apc2/apc activates spata13/arhgef4.
spata13/arhgef4 activates rac2 group.
actb2/actb1/106945923 [ACTB_G1] binds actr2 group.
actb2/actb1/106945923 [ACTB_G1] binds cfl1/cfl2/cfl1l, pfn2a/pfn2b/106958338 [PFN] and tmsb4x/tmsb2/106954764 [TMSB4].
ssh1b group (ssh1b, ssh1a, ssh2b, 106941721 [SSH], 106957815 [SSH], 106946848 [SSH]) dephosphorylates cfl1/cfl2/cfl1l.
myh11a group (myh11a, myh10, myh9a, 106957010 [MYH9s], 106963373 [MYH9s], 106957588 [MYH9s]) binds actb2/actb1/106945923 [ACTB_G1] and myl2a group.
vcl/106959441 [VCL]/106964447 [VCL] is linked to pip5k1ca group via 1-Phosphatidyl-D-myo-inositol 4,5-bisphosphate/1-Phosphatidyl-1D-myo-inositol 3,4-bisphosphate.
pip5k1ca group inhibits scinla group (scinla, scinlb, 106941104 [GSN], 106955568 [GSN]).

Genes:
lpar1 (106949036): lysophosphatidic acid receptor 1 [K04289]
lpar2a (106946691): lysophosphatidic acid receptor 2 [K04291]
106946824: lysophosphatidic acid receptor 2-like [K04291]
106935513: lysophosphatidic acid receptor 6-like [K04275]
106950820: lysophosphatidic acid receptor 6-like [K04275]
106952841: lysophosphatidic acid receptor 4-like [K04275]
lpar4 (106964399): lysophosphatidic acid receptor 4-like [K04275]
cxcl12a (106944795): stromal cell-derived factor 1-like [K10031]
106945950: stromal cell-derived factor 1-like [K10031]
106945951: stromal cell-derived factor 1-like [K10031]
106962105: C-X-C chemokine receptor type 4-like [K04189]
106942431: C-X-C chemokine receptor type 4-like [K04189]
cxcr4 (106937576): C-X-C chemokine receptor type 4 [K04189]
f2 (106960877): prothrombin [K01313; EC 3.4.21.5]
106952268: proteinase-activated receptor 1-like [K03914]
f2r (106953424): proteinase-activated receptor 1-like [K03914]
106941837: insulin-like [K04526]
ins (106937878): insulin isoform X1 [K04526]
egf (106960087): pro-epidermal growth factor isoform X1 [K04357]
fgf1a (106955382): putative fibroblast growth factor 1 [K18496]
106950541: putative fibroblast growth factor 1 [K18496]
fgf2 (106948218): fibroblast growth factor 2 [K18497]
fgf5 (106934817): fibroblast growth factor 5 [K04358]
fgf8a (106934858): fibroblast growth factor 8-like isoform X1 [K04358]
106942256: fibroblast growth factor 4-like [K04358]
fgf24 (106956107): fibroblast growth factor 18-like [K04358]
fgf6b (106956179): fibroblast growth factor 6-like [K04358]
106934883: fibroblast growth factor 4A-like [K04358]
fgf4 (106962489): fibroblast growth factor 4 [K04358]
fgf3 (106962491): fibroblast growth factor 3 [K04358]
fgf7 (106935452): fibroblast growth factor 7 [K04358]
106962835: fibroblast growth factor 10-like [K04358]
106937107: fibroblast growth factor 18-like isoform X1 [K04358]
fgf22 (106937852): fibroblast growth factor 22-like [K04358]
fgf10a (106946436): fibroblast growth factor 10-like [K04358]
106938621: fibroblast growth factor 9-like [K04358]
106953387: fibroblast growth factor 6-like [K04358]
fgf17 (106959697): fibroblast growth factor 17-like [K04358]
fgf8b (106939722): fibroblast growth factor 8b-like [K04358]
fgf16 (106953830): fibroblast growth factor 16 [K04358]
fgf20b (106953949): fibroblast growth factor 20 [K04358]
fgf19 (106962488): fibroblast growth factor 19 [K22603]
fgf21 (106954966): fibroblast growth factor 21 [K22429]
fgf23 (106956177): fibroblast growth factor 23 [K22428]
106953386: uncharacterized protein LOC106953386 [K22428]
pdgfab (106942707): platelet-derived growth factor subunit A [K04359]
106936519: platelet-derived growth factor subunit A-like isoform X1 [K04359]
pdgfba (106936745): platelet-derived growth factor subunit B isoform X1 [K17386]
pdgfc (106947127): platelet-derived growth factor C isoform X1 [K05450]
pdgfd (106959838): platelet-derived growth factor D isoform X1 [K05450]
106934486: melanoma receptor tyrosine-protein kinase [K04361; EC 2.7.10.1]
egfra (106948569): epidermal growth factor receptor [K04361; EC 2.7.10.1]
fgfr1a (106945036): fibroblast growth factor receptor 1-A-like isoform X1 [K04362; EC 2.7.10.1]
106947031: fibroblast growth factor receptor 1-A-like isoform X1 [K04362; EC 2.7.10.1]
106957007: tyrosine kinase receptor Cad96Ca-like [K05093; EC 2.7.10.1]
fgfr2 (106957871): fibroblast growth factor receptor 2-like isoform X1 [K05093; EC 2.7.10.1]
fgfr3 (106952470): fibroblast growth factor receptor 3 isoform X1 [K05094; EC 2.7.10.1]
fgfr4 (106964182): fibroblast growth factor receptor 4-like isoform X1 [K05095; EC 2.7.10.1]
pdgfra (106963502): platelet-derived growth factor receptor alpha [K04363; EC 2.7.10.1]
pdgfrb (106939821): platelet-derived growth factor receptor beta-like [K05089; EC 2.7.10.1]
pdgfrb (106948556): platelet-derived growth factor receptor beta [K05089; EC 2.7.10.1]
fn1a (106948504): fibronectin-like [K05717]
itga1 (106954518): integrin alpha-1 [K06480]
itga2.2 (106962844): integrin alpha-2 [K06481]
itga2b (106951149): integrin alpha-8-like [K06476]
106951145: integrin alpha-3-like isoform X1 [K06482]
itga3b (106958683): integrin alpha-3-like isoform X1 [K06482]
itga4 (106964234): integrin alpha-4 isoform X1 [K06483]
itga5 (106955062): integrin alpha-5-like [K06484]
106955164: integrin alpha-5-like [K06484]
itga6a (106963645): integrin alpha-6-like isoform X1 [K06485]
106946956: integrin alpha-6-like isoform X1 [K06485]
106946957: integrin alpha-6-like [K06485]
itga7 (106947069): integrin alpha-7-like isoform X1 [K06583]
itga8 (106939871): integrin alpha-8 [K06584]
itga9 (106953663): integrin alpha-9 [K06585]
itga10 (106964220): integrin alpha-10 [K06586]
106941996: integrin alpha-11-like [K06587]
itga11a (106952186): integrin alpha-11 isoform X1 [K06587]
itgav (106959330): integrin alpha-V [K06487]
106952163: integrin alpha-L-like [K05718]
106934946: integrin alpha-D-like isoform X1 [K06461]
106937640: integrin alpha-M-like [K06461]
106937641: integrin alpha-X-like [K06461]
106939031: integrin alpha-D-like [K06461]
itgb1 (106940051): integrin beta-1 isoform X1 [K05719]
itgb2 (106949493): integrin beta-2-like [K06464]
106950752: integrin beta-3-like [K06493]
itgb3b (106948316): integrin beta-3 [K06493]
itgb4 (106952098): integrin beta-4 isoform X1 [K06525]
itgb5 (106947583): integrin beta-5 [K06588]
itgb6 (106952827): integrin beta-6 [K06589]
itgb8 (106936840): integrin beta-8 [K06591]
kng1 (106946035): kininogen-like [K03898]
bdkrb2 (106935105): B2 bradykinin receptor [K03916]
bdkrb1 (106951335): B2 bradykinin receptor-like [K03916]
106951336: B2 bradykinin receptor-like [K03916]
106960991: muscarinic acetylcholine receptor M1-like [K04129]
106956603: muscarinic acetylcholine receptor M4-like [K04130]
chrm2a (106945207): muscarinic acetylcholine receptor M2-like [K04130]
106934551: muscarinic acetylcholine receptor M3-like isoform X1 [K04131]
chrm4b (106955220): muscarinic acetylcholine receptor M2-like isoform X1 [K04132]
106964541: muscarinic acetylcholine receptor M4-like isoform X1 [K04132]
chrm5b (106960735): muscarinic acetylcholine receptor M5 [K04133]
106940597: muscarinic acetylcholine receptor M5-like [K04133]
c5 (106962996): complement C5 isoform X1 [K03994]
106963533: complement component C6-like [K03995]
c6 (106939813): complement component C6 [K03995]
c7a (106948672): complement component C7-like [K03996]
106942183: complement component C7-like [K03996]
c7 (106939811): complement component C7 [K03996]
c8a (106946523): complement component C8 alpha chain [K03997]
c8b (106946522): complement component C8 beta chain [K03998]
c8g (106948860): complement component C8 gamma chain-like isoform X1 [K03999]
c9 (106963670): complement component C9 [K04000]
gna13b (106952122): guanine nucleotide-binding protein subunit alpha-13-like [K04639]
106939093: guanine nucleotide-binding protein subunit alpha-13-like [K04639]
106962235: guanine nucleotide-binding protein G(I)/G(S)/G(O) subunit gamma-7-like [K04347]
gng12b (106962282): guanine nucleotide-binding protein G(I)/G(S)/G(O) subunit gamma-12-like [K04347]
gng12a (106958288): guanine nucleotide-binding protein G(I)/G(S)/G(O) subunit gamma-12-like [K04347]
fgd1 (106936399): FYVE, RhoGEF and PH domain-containing protein 1 isoform X1 [K05720]
fgd (106948078): FYVE, RhoGEF and PH domain-containing protein 3-like isoform X1 [K05722]
ptk2 (106960438): focal adhesion kinase 1 isoform X1 [K05725; EC 2.7.10.2]
bcar1 (106943028): breast cancer anti-estrogen resistance protein 1 [K05726]
106941703: crk-like protein [K04438]
106943390: crk-like protein [K04438]
106943603: crk-like protein [K04438]
crk (106935705): adapter molecule crk [K04438]
106936768: adapter molecule crk-like [K04438]
dock1 (106945008): dedicator of cytokinesis protein 1 isoform X1 [K13708]
106960237: proto-oncogene tyrosine-protein kinase Src isoform X1 [K05704; EC 2.7.10.2]
src (106954618): proto-oncogene tyrosine-protein kinase Src-like isoform X1 [K05704; EC 2.7.10.2]
sos2 (106946985): son of sevenless homolog 2 isoform X1 [K03099]
106961022: son of sevenless homolog 1-like [K03099]
hras (106953713): GTPase HRas [K02833]
kras (106935770): GTPase KRas [K07827]
106951627: GTPase KRas [K07827]
106942398: ras-related protein R-Ras2-like [K07830]
rras (106936569): ras-related protein R-Ras2-like [K07830]
rras2 (106960645): ras-related protein R-Ras2 [K07830]
mrasa (106956437): ras-related protein M-Ras [K07831]
arhgef6 (106945742): rho guanine nucleotide exchange factor 6 isoform X1 [K05729]
106962003: phosphatidylinositol 4,5-bisphosphate 3-kinase catalytic subunit alpha isoform-like [K00922; EC 2.7.1.153]
106934590: phosphatidylinositol 4,5-bisphosphate 3-kinase catalytic subunit alpha isoform [K00922; EC 2.7.1.153]
pik3cd (106949471): phosphatidylinositol 4,5-bisphosphate 3-kinase catalytic subunit delta isoform isoform X1 [K00922; EC 2.7.1.153]
pik3cb (106956787): phosphatidylinositol 4,5-bisphosphate 3-kinase catalytic subunit beta isoform [K00922; EC 2.7.1.153]
106946032: phosphatidylinositol 4,5-bisphosphate 3-kinase catalytic subunit alpha isoform-like [K00922; EC 2.7.1.153]
106941461: phosphoinositide-3-kinase regulatory subunit alpha/beta/delta [K02649]
106935202: phosphoinositide-3-kinase regulatory subunit alpha/beta/delta [K02649]
106938218: phosphoinositide-3-kinase regulatory subunit alpha/beta/delta [K02649]
pik3r3 (106938435): phosphatidylinositol 3-kinase regulatory subunit gamma isoform X1 [K02649]
pik3r1 (106947213): phosphoinositide-3-kinase regulatory subunit alpha/beta/delta [K02649]
106954316: phosphoinositide-3-kinase regulatory subunit alpha/beta/delta [K02649]
106948691: guanine nucleotide exchange factor VAV3-like isoform X1 [K05730]
vav3a (106961515): guanine nucleotide exchange factor VAV3 isoform X1 [K05730]
vav2 (106947403): guanine nucleotide exchange factor VAV2 [K05730]
vav1 (106948339): proto-oncogene vav isoform X1 [K05730]
106950583: T-lymphoma invasion and metastasis-inducing protein 1-like [K05731]
araf (106956161): serine/threonine-protein kinase A-Raf [K08845; EC 2.7.11.1]
braf (106939408): serine/threonine-protein kinase B-raf isoform X1 [K04365; EC 2.7.11.1]
raf1a (106948092): RAF proto-oncogene serine/threonine-protein kinase isoform X1 [K04366; EC 2.7.11.1]
106940795: serine/threonine-protein kinase mos-like [K04367; EC 2.7.11.1]
106940797: serine/threonine-protein kinase mos-like [K04367; EC 2.7.11.1]
map2k1 (106956367): dual specificity mitogen-activated protein kinase kinase 1 [K04368; EC 2.7.12.2]
map2k2a (106959224): dual specificity mitogen-activated protein kinase kinase 2 [K04369; EC 2.7.12.2]
mapk3 (106957415): mitogen-activated protein kinase 1-like [K04371; EC 2.7.11.24]
mapk1 (106947478): mitogen-activated protein kinase 1 [K04371; EC 2.7.11.24]
akt3b (106962362): RAC-gamma serine/threonine-protein kinase isoform X1 [K04456; EC 2.7.11.1]
106957375: RAC-gamma serine/threonine-protein kinase [K04456; EC 2.7.11.1]
akt1 (106953637): RAC-alpha serine/threonine-protein kinase [K04456; EC 2.7.11.1]
akt2 (106964589): RAC-beta serine/threonine-protein kinase [K04456; EC 2.7.11.1]
rgcc (106950330): regulator of cell cycle RGCC-like isoform X1 [K26108]
106965180: regulator of cell cycle RGCC-like [K26108]
arhgef1 (106960060): rho guanine nucleotide exchange factor 1 isoform X1 [K12330]
arhgef12b (106959064): rho guanine nucleotide exchange factor 12-like isoform X1 [K07532]
arhgef12a (106956863): rho guanine nucleotide exchange factor 12 isoform X1 [K07532]
106936925: rho GTPase-activating protein 35-like [K05732]
arhgap35b (106957919): rho GTPase-activating protein 35 [K05732]
106962714: rho-related GTP-binding protein RhoA-D isoform X1 [K04513]
106959654: rho-related GTP-binding protein RhoA-A-like [K04513]
106960220: rho-related GTP-binding protein RhoA-C isoform X1 [K04513]
106960333: transforming protein RhoA [K04513]
106964421: rho-related GTP-binding protein RhoC-like [K04513]
rhoab (106965113): rho-related GTP-binding protein RhoA-B-like [K04513]
106961755: ras-related C3 botulinum toxin substrate 1-like [K04392]
106961760: ras-related C3 botulinum toxin substrate 1-like [K04392]
106961762: ras-related C3 botulinum toxin substrate 1-like isoform X1 [K04392]
106961773: ras-related C3 botulinum toxin substrate 1-like [K04392]
106957004: ras-related C3 botulinum toxin substrate 1 [K04392]
rac2 (106953407): Ras-related C3 botulinum toxin substrate 2 [K07860]
rac3 (106962762): ras-related C3 botulinum toxin substrate 3 [K07861]
106951123: cell division control protein 42 homolog [K04393]
106951125: cell division control protein 42 homolog isoform X1 [K04393]
106952231: cell division control protein 42 homolog [K04393]
106954128: cell division control protein 42 homolog isoform X1 [K04393]
cdc42 (106964683): cell division control protein 42 homolog [K04393]
pak1 (106959421): serine/threonine-protein kinase PAK 1 isoform X1 [K04409; EC 2.7.11.1]
pak2b (106955776): serine/threonine-protein kinase PAK 2 [K04410; EC 2.7.11.1]
106947770: serine/threonine-protein kinase PAK 2-like [K04410; EC 2.7.11.1]
106946354: serine/threonine-protein kinase PAK 3 isoform X1 [K05733; EC 2.7.11.1]
pak4 (106956871): serine/threonine-protein kinase PAK 4 [K05734; EC 2.7.11.1]
pak5 (106954536): serine/threonine-protein kinase PAK 7 isoform X1 [K05736; EC 2.7.11.1]
106961530: serine/threonine-protein kinase PAK 6-like isoform X1 [K05735; EC 2.7.11.1]
pak6 (106952302): serine/threonine-protein kinase PAK 6-like isoform X1 [K05735; EC 2.7.11.1]
arhgef7a (106948800): rho guanine nucleotide exchange factor 7-like isoform X1 [K13710]
arhgef7 (106956915): rho guanine nucleotide exchange factor 7 [K13710]
git1 (106957830): ARF GTPase-activating protein GIT1 isoform X1 [K05737]
rock1 (106948715): rho-associated protein kinase 1 isoform X1 [K04514; EC 2.7.11.39]
106942340: rho-associated protein kinase 2-like [K17388; EC 2.7.11.39]
106943130: rho-associated protein kinase 2-like [K17388; EC 2.7.11.39]
rock2a (106950198): rho-associated protein kinase 2-like [K17388; EC 2.7.11.39]
106953737: rho-associated protein kinase 2-like isoform X1 [K17388; EC 2.7.11.39]
106937473: myosin light chain kinase, smooth muscle-like [K00907; EC 2.7.11.18]
mylk4b (106952517): myosin light chain kinase family member 4 isoform X1 [K00907; EC 2.7.11.18]
mylk5 (106952625): myosin light chain kinase, smooth muscle-like isoform X1 [K00907; EC 2.7.11.18]
mylka (106939360): myosin light chain kinase, smooth muscle isoform X1 [K00907; EC 2.7.11.18]
106960651: myosin light chain kinase 2, skeletal/cardiac muscle-like isoform X1 [K00907; EC 2.7.11.18]
106955798: serine/threonine-protein phosphatase PP1-beta catalytic subunit-like [K06269; EC 3.1.3.16]
106955979: serine/threonine-protein phosphatase alpha-2 isoform-like [K06269; EC 3.1.3.16]
ppp1cab (106956112): serine/threonine-protein phosphatase alpha-2 isoform-like [K06269; EC 3.1.3.16]
ppp1cc (106957695): serine/threonine-protein phosphatase PP1-gamma catalytic subunit [K06269; EC 3.1.3.16]
106938008: serine/threonine-protein phosphatase PP1-beta catalytic subunit [K06269; EC 3.1.3.16]
ppp1cb (106964674): serine/threonine-protein phosphatase PP1-beta catalytic subunit [K06269; EC 3.1.3.16]
ppp1r12a (106945351): protein phosphatase 1 regulatory subunit 12A isoform X1 [K06270]
106934828: protein phosphatase 1 regulatory subunit 12A-like isoform X1 [K12329]
ppp1r12c (106952165): protein phosphatase 1 regulatory subunit 12C-like isoform X1 [K17457]
106964667: protein phosphatase 1 regulatory subunit 12A-like isoform X1 [K17457]
myl2a (106956971): myosin regulatory light chain 2, ventricular/cardiac muscle isoform-like [K10351]
106957696: myosin regulatory light chain 2, ventricular/cardiac muscle isoform [K10351]
myl7 (106962843): myosin regulatory light chain 2, atrial isoform [K12754]
myl9b (106954746): myosin regulatory light polypeptide 9 [K12755]
106945098: myosin regulatory light chain 2, smooth muscle minor isoform-like [K12757]
myl12.2 (106964956): myosin regulatory light polypeptide 9 [K12757]
mylpfb (106956125): myosin regulatory light chain 2, skeletal muscle isoform-like [K12758]
mylpfa (106961090): myosin regulatory light chain 2, skeletal muscle isoform [K12758]
myh11a (106943053): myosin-11 isoform X1 [K10352]
myh10 (106950581): myosin-10 isoform X1 [K10352]
myh9a (106950600): myosin-9-like isoform X1 [K10352]
106957010: myosin-9-like [K10352]
106963373: myosin-10-like [K10352]
106957588: myosin-11-like isoform X1 [K10352]
diaph1 (106950276): protein diaphanous homolog 1 isoform X1 [K05740]
106961172: protein diaphanous homolog 2-like [K05741]
slc9a1a (106944619): sodium/hydrogen exchanger 1 isoform X1 [K05742]
slc9a1b (106951939): Na(+)/H(+) exchanger beta-like [K05742]
106941637: phosphatidylinositol 4-phosphate 5-kinase type-1 beta-like [K00889; EC 2.7.1.68]
106961710: phosphatidylinositol 4-phosphate 5-kinase type-1 gamma-like isoform X1 [K00889; EC 2.7.1.68]
pip5k1ca (106949671): phosphatidylinositol 4-phosphate 5-kinase type-1 gamma-like isoform X1 [K00889; EC 2.7.1.68]
pip5k1ba (106935285): phosphatidylinositol 4-phosphate 5-kinase type-1 beta-like isoform X1 [K00889; EC 2.7.1.68]
pip5k1ab (106937891): phosphatidylinositol 4-phosphate 5-kinase type-1 alpha-like isoform X1 [K00889; EC 2.7.1.68]
106959156: phosphatidylinositol 4-phosphate 5-kinase type-1 alpha-like isoform X1 [K00889; EC 2.7.1.68]
pip4k2aa (106948856): phosphatidylinositol 5-phosphate 4-kinase type-2 alpha isoform X1 [K00920; EC 2.7.1.149]
pip4k2b (106951901): phosphatidylinositol 5-phosphate 4-kinase type-2 beta [K00920; EC 2.7.1.149]
106940042: phosphatidylinositol 5-phosphate 4-kinase type-2 gamma-like [K00920; EC 2.7.1.149]
106961112: phosphatidylinositol 5-phosphate 4-kinase type-2 gamma-like [K00920; EC 2.7.1.149]
pip4k2ca (106963998): phosphatidylinositol 5-phosphate 4-kinase type-2 gamma [K00920; EC 2.7.1.149]
pikfyve (106947604): 1-phosphatidylinositol 3-phosphate 5-kinase isoform X1 [K00921; EC 2.7.1.150]
limk1 (106950040): LIM domain kinase 1 [K05743; EC 2.7.11.1]
limk1a (106957248): LIM domain kinase 1-like isoform X1 [K05743; EC 2.7.11.1]
limk2 (106937175): LIM domain kinase 2 [K05744; EC 2.7.11.1]
106956203: protein diaphanous homolog 3-like isoform X1 [K05745]
106954997: brain-specific angiogenesis inhibitor 1-associated protein 2-like isoform X1 [K05627]
106946629: brain-specific angiogenesis inhibitor 1-associated protein 2-like isoform X1 [K05627]
106953508: brain-specific angiogenesis inhibitor 1-associated protein 2-like isoform X1 [K05627]
106958407: wiskott-Aldrich syndrome protein-like isoform X1 [K23612]
106938900: neural Wiskott-Aldrich syndrome protein-like [K23612]
wasl (106953791): neural Wiskott-Aldrich syndrome protein isoform X1 [K23612]
wasf2 (106960814): wiskott-Aldrich syndrome protein family member 2 [K05748]
cyfip2 (106935082): cytoplasmic FMR1-interacting protein 2 isoform X1 [K05749]
cyfip1 (106939223): cytoplasmic FMR1-interacting protein 1 homolog [K05749]
nckap1 (106943424): nck-associated protein 1 [K05750]
abi2b (106958021): abl interactor 2 isoform X1 [K05751]
106959332: abl interactor 2-like isoform X1 [K05751]
brk1 (106941225): protein BRICK1 [K05752]
wasf1 (106950138): wiskott-Aldrich syndrome protein family member 1 isoform X1 [K05753]
actr2 (106955383): actin-related protein 2 isoform X1 [K17260]
106946464: actin-related protein 2-like isoform X1 [K17260]
106941989: actin-related protein 3 [K18584]
106937610: actin-related protein 3B-like isoform X1 [K18584]
106940708: actin-related protein 3 [K18584]
106936076: actin-related protein 2/3 complex subunit 1A-like [K05757]
106957128: actin-related protein 2/3 complex subunit 1B-like [K05757]
arpc1a (106957129): actin-related protein 2/3 complex subunit 1A [K05757]
arpc1b (106937606): actin-related protein 2/3 complex subunit 1B-like [K05757]
arpc2 (106954121): actin-related protein 2/3 complex subunit 2 [K05758]
arpc3 (106946658): actin-related protein 2/3 complex subunit 3 [K05756]
106958412: actin-related protein 2/3 complex subunit 4-like [K05755]
106953264: actin-related protein 2/3 complex subunit 4 [K05755]
arpc5b (106936154): actin-related protein 2/3 complex subunit 5-like [K05754]
106939133: actin-related protein 2/3 complex subunit 5-like [K05754]
actb2 (106956540): actin, cytoplasmic 1 [K05692]
actb1 (106948335): actin, cytoplasmic 2 [K05692]
106945923: actin, cytoplasmic 1-like [K05692]
106958338: profilin-1-like [K05759]
pfn2a (106946385): profilin-2-like isoform X1 [K05759]
pfn2b (106953049): profilin-2-like isoform X1 [K05759]
pxnb (106944581): paxillin [K05760]
106956979: paxillin [K05760]
ezrb (106955314): ezrin-like [K08007]
106952044: ezrin-like [K08007]
106950973: radixin-like isoform X1 [K05762]
106965188: radixin [K05762]
msna (106955558): moesin-like isoform X1 [K05763]
106939332: moesin-like isoform X1 [K05763]
106954764: thymosin beta-b-like [K05764]
tmsb4x (106942154): thymosin beta-4 [K05764]
tmsb2 (106937274): thymosin beta-like [K05764]
cfl1 (106949815): cofilin-2-like [K05765]
cfl2 (106949995): cofilin-2 [K05765]
cfl1l (106959261): destrin [K05765]
106941721: protein phosphatase Slingshot homolog 2-like isoform X1 [K05766; EC 3.1.3.16, 3.1.3.48]
ssh1b (106963302): protein phosphatase Slingshot homolog 1-like isoform X1 [K05766; EC 3.1.3.16, 3.1.3.48]
106957815: protein phosphatase Slingshot homolog 2-like [K05766; EC 3.1.3.16, 3.1.3.48]
ssh1a (106937273): protein phosphatase Slingshot homolog 1 isoform X1 [K05766; EC 3.1.3.16, 3.1.3.48]
106946848: protein phosphatase Slingshot homolog 3-like [K05766; EC 3.1.3.16, 3.1.3.48]
ssh2b (106961211): uncharacterized protein LOC106961211 isoform X1 [K05766; EC 3.1.3.16, 3.1.3.48]
vcl (106944815): vinculin [K05700]
106959441: vinculin [K05700]
106964447: vinculin-like [K05700]
iqgap1 (106937661): ras GTPase-activating-like protein IQGAP1 [K16848]
iqgap2 (106953423): ras GTPase-activating-like protein IQGAP2 [K05767]
106941104: gelsolin-like isoform X1 [K05768]
106955568: gelsolin-like isoform X1 [K05768]
scinla (106962285): gelsolin-like [K05768]
scinlb (106958286): gelsolin-like [K05768]
106956878: alpha-actinin-4-like isoform X1 [K05699]
actn1 (106953068): alpha-actinin-1 isoform X1 [K05699]
apc2 (106942250): adenomatous polyposis coli protein 2 [K02085]
apc (106939086): adenomatous polyposis coli protein isoform X1 [K02085]
spata13 (106963483): spermatogenesis-associated protein 13-like isoform X1 [K05769]
arhgef4 (106936578): rho guanine nucleotide exchange factor 4 isoform X1 [K05769]

Compounds on the reference map, across all species:
1-Acyl-sn-glycerol 3-phosphate; Acetylcholine; 1-Phosphatidyl-D-myo-inositol 4,5-bisphosphate; Phosphatidylinositol-3,4,5-trisphosphate; 1-Phosphatidyl-1D-myo-inositol 3,4-bisphosphate

Related pathways:
MAPK signaling pathway; Focal adhesion; Adherens junction
